One subsystem of Gut microbiome atlas model msp_0560, a genome-scale metabolic model of unclassified Christensenellaceae-Catabacteriaceae (metagenomic species pangenome msp_0560): 3 reactions.
The model file names no subsystems; reactions are grouped by the subsystem or pathway that their identifiers have in BiGG, VMH, KEGG or MetaCyc, so a group may be only a fragment of its pathway.

1. ATP:riboflavin 5'-phosphotransferase, EC 2.7.1.26
   ATP + Riboflavin => ADP + FMN  (cytosol)

2. ATP:FMN adenylyltransferase, EC 2.7.7.2
   ATP + FMN => PPi + FAD  (cytosol)

3. pyrimidine phosphatase, EC 3.1.3.-
   H2O + 5-Amino-6--5-phosphoribitylaminouracil => Phosphate + H+ + 4--1-D-Ribitylamino-5-aminouracil  (cytosol)

Subsystem: Riboflavin metabolism